# Ribosome biogenesis in eukaryotes - Pangasianodon hypophthalmus (striped catfish)
KEGG pathway phyp03008
Organism: Pangasianodon hypophthalmus (striped catfish) (Eukaryotes > Animals > Fishes > Siluriformes)
Projected from a reference pathway through KEGG orthologs, so not all of it need apply to this organism.
Class: Genetic Information Processing > Translation

Ribosomes are the cellular factories responsible for making proteins. In eukaryotes, ribosome biogenesis involves the production and correct assembly of four rRNAs and about 80 ribosomal proteins. It requires hundreds of factors not present in the mature particle. In the absence of these proteins, ribosome biogenesis is stalled and cell growth is terminated even under optimal growth conditions. The primary pre-rRNA transcript is assembled into the 90S pre-ribosome, which contains both 40S and 60S assembly factors. Within this complex, the pre-rRNA is cleaved. pre-60S ribosomes are subjected to several sequential processing steps in the nucleoplasm involving numerous assembly intermediates before it is exported to the cytoplasm and matured into the 60S ribosomal subunit. The pre-40S ribosome is matured to the small ribosomal subunit in the cytoplasm by cleavage.

Genes:
  csnk2b (113543702): casein kinase II subunit beta [K03115]
  csnk2a1 (113534013): casein kinase II subunit alpha-like [K03097; EC 2.7.11.1]
  csnk2a2b (113546565): casein kinase II subunit alpha' isoform X1 [K03097; EC 2.7.11.1]
  csnk2a2a (113536707): casein kinase II subunit alpha'-like [K03097; EC 2.7.11.1]
  csnk2a4 (113538109): casein kinase II subunit alpha [K03097; EC 2.7.11.1]
  zgc:86598 (113536012): casein kinase II subunit alpha-like [K03097; EC 2.7.11.1]
  nol6 (113536865): nucleolar protein 6 [K14544]
  wdr43 (113545074): WD repeat-containing protein 43 [K14546]
  utp4 (113534305): U3 small nucleolar RNA-associated protein 4 homolog [K14548]
  utp15 (113526337): U3 small nucleolar RNA-associated protein 15 homolog [K14549]
  heatr1 (113539205): HEAT repeat-containing protein 1 [K14550]
  wdr75 (113526186): WD repeat-containing protein 75 [K14552]
  utp18 (113529041): U3 small nucleolar RNA-associated protein 18 homolog [K14553]
  wdr36 (113531351): LOW QUALITY PROTEIN: WD repeat-containing protein 36 [K14554]
  tbl3 (113528313): transducin beta-like protein 3 [K14555]
  wdr3 (113546390): WD repeat-containing protein 3 [K14556]
  utp6 (113523661): U3 small nucleolar RNA-associated protein 6 homolog [K14557]
  pwp2h (113537611): periodic tryptophan protein 2 homolog [K14558]
  mphosph10 (113546755): U3 small nucleolar ribonucleoprotein protein MPP10 [K14559]
  imp3 (113540679): U3 small nucleolar ribonucleoprotein protein IMP3 [K14560]
  imp4 (113537073): U3 small nucleolar ribonucleoprotein protein IMP4 [K14561]
  fbl (113524790): rRNA 2'-O-methyltransferase fibrillarin [K14563; EC 2.1.1.-]
  nop56 (113535390): nucleolar protein 56 [K14564]
  nop58 (113538145): nucleolar protein 58 [K14565]
  snu13b (113527529): NHP2-like protein 1 [K12845]
  113528352: NHP2-like protein 1 [K12845]
  dkc1 (113541627): H/ACA ribonucleoprotein complex subunit DKC1 isoform X1 [K11131; EC 5.4.99.-]
  nhp2 (113541640): H/ACA ribonucleoprotein complex subunit 2 [K11129]
  gar1 (113547196): H/ACA ribonucleoprotein complex subunit 1 [K11128]
  nop10 (113544395): H/ACA ribonucleoprotein complex subunit 3 [K11130]
  fcf1 (113538752): rRNA-processing protein FCF1 homolog [K14566]
  si:dkey-251i10.3 (113531421): U3 small nucleolar RNA-associated protein 14 homolog A-like [K14567]
  drosha (113535287): ribonuclease 3 [K03685; EC 3.1.26.3]
  emg1 (113533958): ribosomal RNA small subunit methyltransferase NEP1 [K14568; EC 2.1.1.260]
  bms1 (113527540): ribosome biogenesis protein BMS1 homolog isoform X1 [K14569]
  nat10 (113535819): RNA cytidine acetyltransferase [K14521; EC 2.3.1.-]
  rcl1 (113531441): RNA 3'-terminal phosphate cyclase-like protein isoform X1 [K11108]
  pop1 (113532989): ribonucleases P/MRP protein subunit POP1 [K01164; EC 3.1.26.5]
  rpp38 (113532686): ribonuclease P protein subunit p38 [K14523; EC 3.1.26.5]
  pop4 (113525111): ribonuclease P protein subunit p29 [K03538; EC 3.1.26.5]
  pop5 (113546048): ribonuclease P/MRP protein subunit POP5 [K03537; EC 3.1.26.5]
  113526836: ribonuclease P protein subunit p25-like protein [K14525; EC 3.1.26.5]
  rpp25l (113525069): ribonuclease P protein subunit p25-like protein [K14525; EC 3.1.26.5]
  pop7 (113540440): ribonuclease P protein subunit p20 [K14527; EC 3.1.26.5]
  rpp30 (113527165): ribonuclease P protein subunit p30 [K03539; EC 3.1.26.5]
  rpp40 (113543190): ribonuclease P protein subunit p40 [K14530; EC 3.1.26.5]
  rexo1 (113535096): RNA exonuclease 1 homolog [K14570; EC 3.1.-.-]
  zgc:152968 (113542582): RNA exonuclease 1 homolog isoform X1 [K14570; EC 3.1.-.-]
  rexo2 (113544743): oligoribonuclease, mitochondrial [K13288; EC 3.1.-.-]
  xrn2 (113531933): LOW QUALITY PROTEIN: 5'-3' exoribonuclease 2 [K12619; EC 3.1.13.-]
  gtpbp4 (113543097): nucleolar GTP-binding protein 1 [K06943]
  gnl2 (113526535): nucleolar GTP-binding protein 2 [K14537]
  gnl3 (113539596): guanine nucleotide-binding protein-like 3 [K14538]
  gnl3l (113539653): guanine nucleotide-binding protein-like 3-like protein [K14538]
  nvl (113544348): nuclear valosin-containing protein-like isoform X1 [K14571]
  mdn1 (113529262): midasin [K14572]
  rbm28 (113534828): RNA-binding protein 28 [K14573]
  nob1 (113526775): RNA-binding protein NOB1 [K11883]
  ran (113542941): GTP-binding nuclear protein Ran [K07936]
  xpo1b (113545047): exportin-1 isoform X1 [K14290]
  xpo1a (113537708): exportin-1-like [K14290]
  nmd3 (113543360): 60S ribosomal export protein NMD3 [K07562]
  nxf1a (113529362): nuclear RNA export factor 1-like isoform X1 [K14284]
  nxf1b (113541528): nuclear RNA export factor 1 [K14284]
  nxt2 (113528933): NTF2-related export protein 2 [K14285]
  eif6 (113527757): eukaryotic translation initiation factor 6 [K03264]
  sbds (113543324): ribosome maturation protein SBDS [K14574]
  efl1 (113536619): elongation factor-like GTPase 1 [K14536; EC 3.6.5.-]
  lsg1 (113527371): large subunit GTPase 1 homolog [K14539; EC 3.6.1.-]
  afg2a (113528166): ATPase family protein 2 homolog [K14575]
  ak6 (113542408): adenylate kinase isoenzyme 6 [K18532; EC 2.7.4.3]
  riok1 (113543313): serine/threonine-protein kinase RIO1 [K07178; EC 2.7.11.1]
  riok2 (113536871): serine/threonine-protein kinase RIO2 [K07179; EC 2.7.11.1]
  113525262: 5.8S ribosomal RNA [K01986]
  113528658: 5S ribosomal RNA [K01981]
  113528647: 5S ribosomal RNA [K01981]
  113540706: small nucleolar RNA U3 [K14483]
  113540704: small nucleolar RNA U3 [K14483]
  113540712: small nucleolar RNA U3 [K14483]
  113540700: small nucleolar RNA U3 [K14483]
  113540715: small nucleolar RNA U3 [K14483]
  113540709: small nucleolar RNA U3 [K14483]
  113540707: small nucleolar RNA U3 [K14483]
  113540719: small nucleolar RNA U3 [K14483]
  113540708: small nucleolar RNA U3 [K14483]

Related pathways:
  Ribosome
